CMP-3-deoxy-D-manno-octulosonate biosynthesis in Algoriphagus faecimaris

Class: Nucleotide-sugar biosynthesis. Proteins placed by automatic annotation (unreviewed entries).

Sub-pathway: CMP-3-deoxy-D-manno-octulosonate from 3-deoxy-D-manno-octulosonate and CTP
Step 1 of 1: 3-deoxy-manno-octulosonate cytidylyltransferase (EC 2.7.7.38). Genes: kdsB (SAMN04488104_102846, A0A1G6UHL1)
  3-deoxy-alpha-D-manno-oct-2-ulosonate + CTP = CMP-3-deoxy-beta-D-manno-octulosonate + diphosphate [RHEA:23448]
